C5-Branched dibasic acid metabolism - Bordetella hinzii
KEGG pathway bhz00660
Organism: Bordetella hinzii (Prokaryotes > Bacteria > Betaproteobacteria > Bordetella)
Genes are placed on KEGG's reference pathway by orthology. The organism may not use every step.
Class: Metabolism > Carbohydrate metabolism

Isoleucine biosynthesis, pyruvate => 2-oxobutanoate (module M00535, partly present):
1) Pyruvate => (R)-2-Methylmalate. Reaction R07399. No gene is listed for this step.
2) (R)-2-Methylmalate <=> 2-Methylmaleate. (R)-2-Methylmalate <=> 2-Methylmaleate + H2O (R03896, EC 4.2.1.35). Catalysed by 3-isopropylmalate/(R)-2-methylmalate dehydratase large subunit: leuC_1 (ACR54_00184), leuC_2 (ACR54_01805), leuC_3 (ACR54_02459); 3-isopropylmalate/(R)-2-methylmalate dehydratase small subunit: leuD_1 (ACR54_00185), leuD1 (ACR54_01806), leuD_2 (ACR54_02460).
3) 2-Methylmaleate <=> D-erythro-3-Methylmalate. 2-Methylmaleate + H2O <=> D-erythro-3-Methylmalate (R03898, EC 4.2.1.35). Catalysed by 3-isopropylmalate/(R)-2-methylmalate dehydratase large subunit: leuC_1, leuC_2, leuC_3; 3-isopropylmalate/(R)-2-methylmalate dehydratase small subunit: leuD_1, leuD1, leuD_2.
4) D-erythro-3-Methylmalate <=> 2-Oxobutanoate. 2-Oxobutanoate + CO2 + NADH + H+ <=> D-erythro-3-Methylmalate + NAD+ (R00994, EC 1.1.1.85). Catalysed by 3-isopropylmalate dehydrogenase: leuB (ACR54_01807).

Further reactions:
Pyruvate => Parapyruvate. Parapyruvate <=> 2 Pyruvate (R00008, EC 4.1.3.17). Catalysed by 4-hydroxy-4-methyl-2-oxoglutarate aldolase: proA_5 (ACR54_03615).
Pyruvate => (S)-2-Acetolactate. (S)-2-Acetolactate + CO2 <=> 2 Pyruvate (R00226, EC 2.2.1.6). Catalysed by acetolactate synthase I/II/III large subunit: ilvB (ACR54_00851), ilvI_1 (ACR54_01082), ilvX (ACR54_01554), ilvG_1 (ACR54_01557), ilvG_2 (ACR54_02296), ilvG_3 (ACR54_02522), ilvI_2 (ACR54_04581); acetolactate synthase I/III small subunit: ilvH (ACR54_01083).
Itaconate <=> Itaconyl-CoA. ATP + Itaconate + CoA <=> ADP + Orthophosphate + Itaconyl-CoA (R02404, EC 6.2.1.5). Catalysed by succinyl-CoA synthetase alpha subunit: sucD_2 (ACR54_01759); succinyl-CoA synthetase beta subunit: sucC_1 (ACR54_01758).
Itaconyl-CoA <=> Itaconate. Succinyl-CoA + Itaconate <=> Succinate + Itaconyl-CoA (R02407, EC 2.8.3.-). Catalysed by itaconate CoA-transferase: frc_9 (ACR54_03834).
(3S)-Citramalyl-CoA <=> Pyruvate. (3S)-Citramalyl-CoA <=> Acetyl-CoA + Pyruvate (R00237, EC 4.1.3.25). Catalysed by (S)-citramalyl-CoA lyase: ACR54_03833.
(3S)-Citramalyl-CoA <=> Itaconyl-CoA. (3S)-Citramalyl-CoA <=> Itaconyl-CoA + H2O (R02491, EC 4.2.1.56). Catalysed by itaconyl-CoA hydratase: paaZ_1 (ACR54_01121); itaconyl-CoA hydratase / mesaconyl-C4 CoA hydratase: ACR54_03835.
(S)-2-Methylmalate <=> (3S)-Citramalyl-CoA. Succinyl-CoA + (S)-2-Methylmalate <=> Succinate + (3S)-Citramalyl-CoA (R03154, EC 2.8.3.22). Catalysed by itaconate CoA-transferase: frc_9.

Compounds on the reference map, across all species:
Pyruvate; Acetyl-CoA; L-Glutamate; 2-Oxoglutarate; Acetate; Glyoxylate; Propanoyl-CoA; 2-Oxobutanoate; cis-Aconitate; Itaconate; Itaconyl-CoA; 4-Methylene-L-glutamate; (R)-Acetoin; (3S)-Citramalyl-CoA; 4-Methylene-L-glutamine; Mesaconate; 2-Methylmaleate; trans-Aconitate; (R)-2-Methylmalate; (S)-2-Methylmalate; 2-Hydroxyglutarate; Propanoyl phosphate; L-threo-3-Methylaspartate; (S)-2-Acetolactate; L-erythro-3-Methylmalyl-CoA; 2-Methylfumaryl-CoA; L-threo-3-Methylmalate; Methyloxaloacetate; D-threo-3-Methylmalate; D-erythro-3-Methylmalate; Parapyruvate; 4-Hydroxy-4-methylglutamate; 4-Methylene-2-oxoglutarate; 4-Methyl-L-glutamate; 2-Hydroxyparaconate

Related pathways:
Glycolysis / Gluconeogenesis; Citrate cycle (TCA cycle); Alanine, aspartate and glutamate metabolism; Valine, leucine and isoleucine biosynthesis; Pyruvate metabolism; Propanoate metabolism; Nicotinate and nicotinamide metabolism
